Organism: Selaginella moellendorffii
Source: MapMan bin assignment (PLAZA 5.0)

Protein kinase (1):
SMO364G0095

Protein kinase (1):
SMO115G0202

Phosphatase (1):
SMO201G0029

Phosphatase (1):
SMO347G0379

MapMan bin: Photosynthesis > photophosphorylation > photosystem II > photosynthetic acclimation > regulatory phosphorylation
Identifier: 1.1.1.5.1
Parent bin: Photosynthesis > photophosphorylation > photosystem II > photosynthetic acclimation
Child terms with annotated genes: Photosynthesis > photophosphorylation > photosystem II > photosynthetic acclimation > regulatory phosphorylation > protein kinase (STN7) (1); Photosynthesis > photophosphorylation > photosystem II > photosynthetic acclimation > regulatory phosphorylation > protein kinase (STN8) (1); Photosynthesis > photophosphorylation > photosystem II > photosynthetic acclimation > regulatory phosphorylation > phosphatase (PPH1/TAP38) (1); Photosynthesis > photophosphorylation > photosystem II > photosynthetic acclimation > regulatory phosphorylation > phosphatase (PBCP) (1)
